Organism: Zea mays M37W
Source: MaizeGDB_E2P2_M37W E2P2 pathway table (computationally predicted pathway/genome database)

Steps:
1. UDP-α-D-xylose <=> UDP-β-L-arabinopyranose (EC 5.1.3.5)
   enzyme: UDP-arabinose 4-epimerase, encoded by Zm00032ab014790, Zm00032ab073210, Zm00032ab245960, Zm00032ab276030, Zm00032ab413410, Zm00032ab433940, Zm00032ab450610

Genes (7): Zm00032ab014790, Zm00032ab073210, Zm00032ab245960, Zm00032ab276030, Zm00032ab413410, Zm00032ab433940, Zm00032ab450610

This is the pathway UDP-β-L-arabinose biosynthesis I (from UDP-α-D-xylose)

Identifier: PWY-63
Synonyms: UDP-L-arabinose biosynthesis (de novo synthesis); UDP-L-arabinose biosynthesis I (from UDP-xylose)
Pathway class: UDP-sugar Biosynthesis
Linked pathways: UDP-α-D-xylose -> UDP-α-D-xylose biosynthesis
Evidence in the reference record: computational

Summary (from the reference record of this pathway):
General Information: L-Arabinose, the 4-epimer of D-xylose, is a monosaccharide found primarily in plants. It is mainly present in cell wall polymers such as pectic (rhamnogalacturonan I, rhamnogalacturonan II) and hemicellulosic (xylan, xyloglucan) components, as well as in the glycosyl-moieties of proteins such as arabinogalactan proteins and extensions [PMID 10517829, 10640355]. Although little is known of the incorporation of arabinose into these polymers or the contribution of the arabinosyl-substituents to the functions of the wall polymers, it has been demonstrated that arabinose-containing polymers are derived from UDP-L-arabinose, the activated sugar used by arabinosyltransferases. The formation of UDP-L-arabinose occurs via two routes: a) the de novo synthesis route (this pathway) involves the epimerisation of UDP-D-xylose by a UDP-D-xylose 4-epimerase, and b) a salvage pathway leading to the formation of UDP-L-arabinose from free arabinose (UDP-β-L-arabinose biosynthesis II (from β-L-arabinose)). Key Notes on the Enzymes: Few UDP-D-xylose 4-epimerases have been described in the literature although this enzymatic activity has been described for several plants [PMID 192218, 192219, 13821949, 5483919]. One has been purified from wheat germ extract. When the enzymatic activity of this enzyme was tested, the reversible conversion of UDP-L-arabinose (UDP-L-Ara) to UDP-D-xylose (UDP-D-Xyl) was achieved with an equilibrium constant of 1.25 [PMID 5483919]. More recently, the Arabidopsis thaliana MUR4 mutant was described which was shown to be affected in its ability to epimerize UDP-D-Xyl to UDP-L-Ara [PMID 10517829, 12566589]. Although the MUR4 protein was expressed in transgenic yeast cells and shown to possess UDP-D-xylose 4-epimerase activity, the corresponding enzyme has not yet been fully purified. Important Note: In cell wall the majority of arabinose is in a furanose, not pyranose, configuration.
